Organism: Utricularia gibba
Source: MapMan bin assignment (PLAZA 5.0)

Genes assigned to this bin (1):
- unitig_32.g11680

MapMan bin: Amino acid metabolism > degradation > branched-chain amino acid > valine > 3-hydroxyisobutyrate dehydrogenase
Identifier: 4.2.7.6.1
Parent bin: Amino acid metabolism > degradation > branched-chain amino acid > valine
